EMBL GEMs Escherichia vulneris NBRC 102420: genome-scale metabolic model of Escherichia vulneris NBRC 102420
Built automatically with CarveMe from the RefSeq genome (Machado et al. 2018, PMID 30192979).

The model has 2528 reactions, 1633 metabolites and 1265 genes. Metabolites by compartment: cytosol 899, periplasm 416, extracellular space 318.
The model file names no subsystems; reactions are grouped by the subsystem or pathway that their identifiers have in BiGG, VMH, KEGG or MetaCyc, so a group may be only a fragment of its pathway.

Subsystems (reactions, genes):
- Exchange and demand reactions: 316, 0
- Transport, Inner Membrane: 291, 232
- Transport, Outer Membrane Porin: 268, 13
- Glycerophospholipid metabolism: 213, 23
- Cofactor and Prosthetic Group Biosynthesis: 184, 183
- Nucleotide Salvage Pathway: 132, 81
- Alternate Carbon Metabolism: 130, 116
- Cell Envelope Biosynthesis: 121, 54
- Transport: 102, 162
- Inorganic Ion Transport and Metabolism: 68, 59
- Membrane Lipid Metabolism: 58, 28
- Transport, extracellular: 52, 42
- Lipopolysaccharide Biosynthesis / Recycling: 51, 43
- Oxidative Phosphorylation: 47, 76
- Arginine and proline metabolism: 42, 44
- Transport, Outer Membrane: 40, 29
- Murein Recycling: 34, 35
- Glycolysis / Gluconeogenesis: 26, 40
- Purine and Pyrimidine Biosynthesis: 24, 24
- Tyrosine, Tryptophan, and Phenylalanine Metabolism: 20, 26
- Valine, leucine, and isoleucine metabolism: 16, 19
- Reactions with no subsystem: 16, 17
- Pyruvate metabolism: 15, 24
- Methionine Metabolism: 15, 19
- Threonine and Lysine Metabolism: 15, 21
- Citric Acid Cycle: 14, 23
- Cysteine Metabolism: 13, 31
- Glycine and Serine Metabolism: 12, 16
- Pentose phosphate pathway: 12, 15
- Murein Biosynthesis: 12, 11
- Nitrogen metabolism: 11, 7
- Histidine metabolism: 11, 9
- Folate Metabolism: 9, 10
- Alanine and Aspartate Metabolism: 8, 13
- Anaplerotic Reactions: 8, 9
- Lysine metabolism: 6, 5
- Glutamate metabolism: 6, 7
- 4 hydroxyphenylacetate catabolism: 5, 5
- Starch and sucrose metabolism: 5, 4
- Putative Transporters: 5, 4
- Methylglyoxal Metabolism: 4, 9
- Fatty Acid Metabolism: 4, 4
- Glyoxylate and dicarboxylate metabolism: 4, 4
- NAD Metabolism: 4, 2
- Glycolysis: 3, 2
- Aromatic Acid Breakdown: 3, 11
- Glycerolipid metabolism: 3, 5
- Sulfur metabolism: 3, 4
- ATP-driven transport: 3, 13
- Glycine, serine and threonine metabolism: 3, 0
- Glycine, serine, alanine, and threonine metabolism: 3, 3
- Glyoxylate Metabolism: 3, 5
- Aromatic Compounds Degradation, B Ketoadipate pathway: 3, 1
- Tyrosine metabolism: 2, 1
- Nucleotides: 2, 1
- Nucleotide Metabolism: 2, 2
- Secondary transporters: 2, 2
- Fructose and mannose metabolism: 2, 1
- Galactose metabolism: 2, 0
- Oxidoreduction of electron transfer metabolites: 2, 14
- Biomass and maintenance functions: 2, 4
- Amino Acid Metabolism: 2, 2
- Respiration: 2, 1
- Aromatic Compound degradation: 2, 1
- Urea cycle and metabolism of amino groups: 1, 2
- Fatty Acid Degradation: 1, 1
- Vitamins and Cofactor Biosynthesis: 1, 1
- Redox Metabolism: 1, 1
- ARG transport: 1, 1
- Other Amino Acid Metabolism: 1, 2
- Methane metabolism: 1, 3
- Wood Ljungadhl Pathway: 1, 1
- Iron uptake and metabolism: 1, 3
- TCA cycle: 1, 0
- Glutathione metabolism: 1, 2
- Butanoate metabolism: 1, 2
- Central Metabolism: 1, 2
- Carbohydrates and related molecules: 1, 0
- Polyprenyl Metabolism: 1, 1
- Respiratory chain: 1, 1
- Other: 1, 0
- Nitrite metabolism: 1, 1
- ORN transport: 1, 4
- Vitamin B6 metabolism: 1, 1
- Raffinose Metabolism: 1, 1
- Alternate Carbon source: 1, 1
- Pentose and glucuronate interconversions: 1, 1
- SUCC transport: 1, 1
- FUM transport: 1, 1
- Phosphate and sulfur: 1, 1
- Cofactor and Prosthetic Group Metabolism: 1, 4
- Thiamine metabolism: 1, 0
- Tryptophan metabolism: 1, 4
- Nucleotides and nucleic acids: 1, 1

Biomass reaction Biomass reaction: 0.000215957 10-Formyltetrahydrofolate + 0.497466 L-Alanine + 0.000215957 S-Adenosyl-L-methionine + 0.286451 L-Arginine + 0.233442 L-Asparagine + 0.233442 L-Aspartate + 52.4155 ATP + 0.00504062 Calcium + 0.00504062 Chloride + 0.000557809 Coenzyme A + 9.68419e-05 Co2+ + 0.129292 CTP + 0.000686609 Cu2+ + 0.0886878 L-Cysteine + 0.0253397 DATP + 0.0261638 DCTP + 0.0261638 DGTP + 0.0253397 DTTP + 0.000215957 Flavin adenine dinucleotide oxidized + 0.00650293 Fe2+ + 0.00756142 Fe3+ + 0.254849 L-Glutamine + 0.254849 L-Glutamate + 0.59329 Glycine + 0.208303 GTP + 47.0666 H2O + 0.0917461 L-Histidine + 0.281354 L-Isoleucine + 0.189029 Potassium + 0.436303 L-Leucine + 0.332324 L-Lysine + 0.148832 L-Methionine + 0.00840103 Magnesium + 0.000215957 5,10-Methylenetetrahydrofolate + 0.000669178 Mn2+ + 9.68419e-05 Menaquinol 8 + 0.00177318 Nicotinamide adenine dinucleotide + 0.000432883 Nicotinamide adenine dinucleotide phosphate + 0.179414 L-Phenylalanine + 0.214074 L-Proline + 0.000215957 Pyridoxal 5'-phosphate + 0.000215957 Riboflavin + 0.208977 L-Serine + 0.004201 Sulfate + 0.000215957 5,6,7,8-Tetrahydrofolate + 0.000215957 Thiamine diphosphate + 0.245675 L-Threonine + 0.0550478 L-Tryptophan + 0.133541 L-Tyrosine + 0.0968419 Undecaprenyl-diphospho-N-acetylmuramoyl-(N-acetylglucosamine)-L-ala-D-glu-meso-2,6-diaminopimeloyl-D-ala-D-ala + 0.139553 UTP + 0.409798 L-Valine + 0.000330231 Zinc => 52.2462 ADP + 52.2462 H+ + 52.242 Phosphate + 0.749462 Diphosphate